Organism: Selaginella moellendorffii
Source: MapMan bin assignment (PLAZA 5.0)

Genes assigned to this bin (1):
- SMO200G0149

MapMan bin: RNA biosynthesis > RNA polymerase I-dependent transcription > transcription termination factor (TTF1)
Identifier: 15.2.6
Parent bin: RNA biosynthesis > RNA polymerase I-dependent transcription
